Protein modification > cysteine disulfide formation > mitochondrion > sulfhydryl oxidase (ERV1)
Glycine max, MapMan bin assignment (MapMan store resource 533)

Identifier: 18.12.3.1
Parent bin: Protein modification > cysteine disulfide formation > mitochondrion

Genes assigned to this bin (2):
- LOC100782995 (FAD-linked sulfhydryl oxidase ERV1)
- LOC100795034 (FAD-linked sulfhydryl oxidase ERV1)
